(R)-pantothenate biosynthesis in Mycoplana azooxidifex

Class: Cofactor biosynthesis. Proteins placed by automatic annotation (unreviewed entries).

Sub-pathway: (R)-pantoate from 3-methyl-2-oxobutanoate
Step 1 of 2: 3-methyl-2-oxobutanoate hydroxymethyltransferase (EC 2.1.2.11). Genes: panB (GGQ64_000505, A0A7W6DAJ7)
  (6R)-5,10-methylene-5,6,7,8-tetrahydrofolate + 3-methyl-2-oxobutanoate + H2O = 2-dehydropantoate + (6S)-5,6,7,8-tetrahydrofolate [RHEA:11824]
Step 2 of 2: 2-dehydropantoate 2-reductase (EC 1.1.1.169). Genes: GGQ64_002875 (A0A7W6DES9)
  (R)-pantoate + NADP(+) = 2-dehydropantoate + NADPH + H(+) [RHEA:16233]

Sub-pathway: (R)-pantothenate from (R)-pantoate and beta-alanine
Step 1 of 1: pantoate--beta-alanine ligase (AMP-forming) (EC 6.3.2.1). Genes: panC (GGQ64_000506, A0A7W6D6X1)
  (R)-pantoate + beta-alanine + ATP = (R)-pantothenate + AMP + diphosphate + H(+) [RHEA:10912]
